Siroheme biosynthesis in Crenothrix polyspora

Class: Porphyrin-containing compound metabolism. Proteins placed by automatic annotation (unreviewed entries).

Sub-pathway: precorrin-2 from uroporphyrinogen III
Step 1 of 1: uroporphyrinogen-III C-methyltransferase (EC 2.1.1.107); precorrin-2 dehydrogenase (EC 1.3.1.76); sirohydrochlorin ferrochelatase (EC 4.99.1.4). Genes: cysG (CRENPOLYSF1_80035, A0A1R4HI52)
  uroporphyrinogen III + 2 S-adenosyl-L-methionine = precorrin-2 + 2 S-adenosyl-L-homocysteine + H(+) [RHEA:32459]
  precorrin-2 + NAD(+) = sirohydrochlorin + NADH + 2 H(+) [RHEA:15613]
  siroheme + 2 H(+) = sirohydrochlorin + Fe(2+) [RHEA:24360]
Step 1 of 1: uroporphyrinogen-III C-methyltransferase (EC 2.1.1.107); sirohydrochlorin ferrochelatase (EC 4.99.1.4); precorrin-2 dehydrogenase (EC 1.3.1.76). Genes: cysG (CRENPOLYSF2_1790011, A0A1R4H364)
  uroporphyrinogen III + 2 S-adenosyl-L-methionine = precorrin-2 + 2 S-adenosyl-L-homocysteine + H(+) [RHEA:32459]
  siroheme + 2 H(+) = sirohydrochlorin + Fe(2+) [RHEA:24360]
  precorrin-2 + NAD(+) = sirohydrochlorin + NADH + 2 H(+) [RHEA:15613]
